Pathway: Tropane, piperidine and pyridine alkaloid biosynthesis - Glycine soja (wild soybean)
KEGG pathway gsj00960
Organism: Glycine soja (wild soybean) (Eukaryotes > Plants > Eudicots > Pea family)
The steps and any description are KEGG's general ones. This genome's genes are matched to them by orthology.
Class: Metabolism > Biosynthesis of other secondary metabolites

[Reactions]
Cadaverine => 5-Aminopentanal. Cadaverine + H2O + Oxygen <=> 5-Aminopentanal + Ammonia + Hydrogen peroxide (R06740, EC 1.4.3.21). Catalysed by primary-amine oxidase: 114369567, 114370619, 114380636, 114387446, 114387645, 114393439, 114394257, 114395655, 114402241, 114402291, 114402704, 114403012, 114412254, 114416416, 114423112.
13-Hydroxylupanine => 13-(2-Methylcrotonoyl)oxylupanine. 2-Methylbut-2-enoyl-CoA + 13-Hydroxylupanine <=> CoA + 13-(2-Methylcrotonoyl)oxylupanine (R04205, EC 2.3.1.93). Catalysed by 13-hydroxylupinine O-tigloyltransferase: 114390174.
L-Phenylalanine <=> Phenylpyruvate. L-Phenylalanine + 2-Oxoglutarate <=> Phenylpyruvate + L-Glutamate (R00694, EC 2.6.1.1, 2.6.1.5, 2.6.1.9). Catalysed by aspartate aminotransferase, chloroplastic: 114384719, 114392208; tyrosine aminotransferase: 114374634, 114378581, 114416821, 114416822; histidinol-phosphate aminotransferase: 114390849; aspartate aminotransferase, cytoplasmic: 114409091, 114415119; aspartate aminotransferase, mitochondrial: 114416766, 114417089; bifunctional aspartate aminotransferase and glutamate/aspartate-prephenate aminotransferase: 114381509, 114381810, 114413137, 114421887.
N-Methylputrescine => 1-Methylpyrrolinium. N-Methylputrescine + Oxygen + H+ <=> 1-Methylpyrrolinium + Hydrogen peroxide + Ammonia (R04027, EC 1.4.3.21). Catalysed by primary-amine oxidase: 114369567, 114370619, 114380636, 114387446, 114387645, 114393439, 114394257, 114395655, 114402241, 114402291, 114402704, 114403012, 114412254, 114416416, 114423112.
Tropinone => Tropine. Tropine + NADP+ <=> Tropinone + NADPH + H+ (R02832, EC 1.1.1.206). Catalysed by tropinone reductase I: 114374460, 114378500, 114380286, 114380438, 114380884, 114382322, 114382324, 114382325, 114396389, 114396390, 114397561, 114397656, 114418958, 114418959, 114418960.
